A KEGG organism pathway
Organism: Malania oleifera (Eukaryotes > Plants > Eudicots > Ximeniaceae)
Genes are placed on KEGG's reference pathway by orthology. The organism may not use every step.

## Reactions
trans-2,3-Dehydroacyl-CoA => Acyl-CoA. Acyl-CoA + NADP+ <=> trans-2,3-Dehydroacyl-CoA + NADPH + H+ (R07162, EC 1.3.1.38). Catalysed by mitochondrial enoyl-[acyl-carrier protein] reductase / trans-2-enoyl-CoA reductase: 131148860.
trans-Hex-2-enoyl-CoA => Hexanoyl-CoA. trans-Hex-2-enoyl-CoA + NADPH + H+ <=> Hexanoyl-CoA + NADP+ (R06985, EC 1.3.1.38). Catalysed by mitochondrial enoyl-[acyl-carrier protein] reductase / trans-2-enoyl-CoA reductase: 131148860.
trans-Oct-2-enoyl-CoA => Octanoyl-CoA. Octanoyl-CoA + NADP+ <=> trans-Oct-2-enoyl-CoA + NADPH + H+ (R03776, EC 1.3.1.38). Catalysed by mitochondrial enoyl-[acyl-carrier protein] reductase / trans-2-enoyl-CoA reductase: 131148860.
trans-Dec-2-enoyl-CoA => Decanoyl-CoA. Decanoyl-CoA + NADP+ <=> trans-Dec-2-enoyl-CoA + NADPH + H+ (R04753, EC 1.3.1.38). Catalysed by mitochondrial enoyl-[acyl-carrier protein] reductase / trans-2-enoyl-CoA reductase: 131148860.
2-trans-Dodecenoyl-CoA => Lauroyl-CoA. Lauroyl-CoA + NADP+ <=> 2-trans-Dodecenoyl-CoA + NADPH + H+ (R03856, EC 1.3.1.38). Catalysed by mitochondrial enoyl-[acyl-carrier protein] reductase / trans-2-enoyl-CoA reductase: 131148860.
trans-Tetradec-2-enoyl-CoA => Tetradecanoyl-CoA. Tetradecanoyl-CoA + NADP+ <=> trans-Tetradec-2-enoyl-CoA + NADPH + H+ (R03989, EC 1.3.1.38). Catalysed by mitochondrial enoyl-[acyl-carrier protein] reductase / trans-2-enoyl-CoA reductase: 131148860.
trans-Hexadec-2-enoyl-CoA => Palmitoyl-CoA. Palmitoyl-CoA + NADP+ <=> trans-Hexadec-2-enoyl-CoA + NADPH + H+ (R01278, EC 1.3.1.38). Catalysed by mitochondrial enoyl-[acyl-carrier protein] reductase / trans-2-enoyl-CoA reductase: 131148860.
Palmitoyl-CoA => Hexadecanoic acid. Palmitoyl-CoA + H2O <=> CoA + Hexadecanoic acid (R01274, EC 3.1.2.2, 3.1.2.22). Catalysed by acyl-coenzyme A thioesterase 1/2/4: 131166183; palmitoyl-protein thioesterase: 131163645, 131166961.
Malonyl-CoA + Very-long-chain acyl-CoA => Very-long-chain 3-oxoacyl-CoA. Very-long-chain acyl-CoA + Malonyl-CoA <=> Very-long-chain 3-oxoacyl-CoA + CO2 + CoA (R10825, EC 2.3.1.199). Catalysed by 3-ketoacyl-CoA synthase: 131146877, 131148926, 131149583, 131150767, 131150795, 131151809, 131151952, 131152131, 131152247, 131152362, 131152363, 131152365, 131153961, 131154473, 131155330, 131156209, 131158160, 131163027, 131163423, 131166269, 131166903.
Very-long-chain 3-oxoacyl-CoA => Very-long-chain (3R)-3-hydroxyacyl-CoA. Very-long-chain (3R)-3-hydroxyacyl-CoA + NADP+ <=> Very-long-chain 3-oxoacyl-CoA + NADPH + H+ (R10826, EC 1.1.1.330). Catalysed by 17beta-estradiol 17-dehydrogenase / very-long-chain 3-oxoacyl-CoA reductase: 131144665, 131144666, 131144667, 131155326.
Very-long-chain (3R)-3-hydroxyacyl-CoA => Very-long-chain trans-2,3-dehydroacyl-CoA. Very-long-chain (3R)-3-hydroxyacyl-CoA <=> Very-long-chain trans-2,3-dehydroacyl-CoA + H2O (R10827, EC 4.2.1.134). Catalysed by very-long-chain (3R)-3-hydroxyacyl-CoA dehydratase: 131148486, 131157509.
Very-long-chain trans-2,3-dehydroacyl-CoA => Long-chain acyl-CoA. Very-long-chain acyl-CoA + NADP+ <=> Very-long-chain trans-2,3-dehydroacyl-CoA + NADPH + H+ (R10828, EC 1.3.1.93). Catalysed by very-long-chain enoyl-CoA reductase: 131165744.
Long-chain acyl-CoA => Long-chain fatty acid. Long-chain acyl-CoA + H2O <=> Long-chain fatty acid + CoA (R09450, EC 3.1.2.2). Catalysed by acyl-coenzyme A thioesterase 1/2/4: 131166183.

The pathway described above: Fatty acid elongation - Malania oleifera
KEGG pathway mof00062
Class: Metabolism > Lipid metabolism

## Modules complete in this genome
Fatty acid elongation in endoplasmic reticulum (M00415)
